Alanine, aspartate and glutamate metabolism - Salipaludibacillus sp. LMS25
KEGG pathway slms00250
Organism: Salipaludibacillus sp. LMS25 (Prokaryotes > Bacteria > Bacilli > Salipaludibacillus)
The steps and any description are KEGG's general ones. This genome's genes are matched to them by orthology.
Class: Metabolism > Amino acid metabolism

Reactions
* L-Glutamate <=> Ammonia + 2-Oxoglutarate. L-Glutamate + NADP+ + H2O <=> 2-Oxoglutarate + Ammonia + NADPH + H+ (R00248, EC 1.4.1.13, 1.4.1.4). Catalysed by glutamate dehydrogenase (NADP+): gdhA (MM221_15485); glutamate synthase (NADPH) large chain: MM221_15925; glutamate synthase (NADPH) small chain: MM221_01520.
* L-Glutamine + 2-Oxoglutarate => L-Glutamate. 2 L-Glutamate + NADP+ <=> L-Glutamine + 2-Oxoglutarate + NADPH + H+ (R00114, EC 1.4.1.13). Catalysed by glutamate synthase (NADPH) large chain: MM221_15925; glutamate synthase (NADPH) small chain: MM221_01520.
* L-Glutamate => L-Glutamine. ATP + L-Glutamate + Ammonia <=> ADP + Orthophosphate + L-Glutamine (R00253, EC 6.3.1.2). Catalysed by glutamine synthetase: glnA (MM221_21205).
* L-Glutamine => Ammonia + L-Glutamate. L-Glutamine + H2O <=> L-Glutamate + Ammonia (R00256, EC 3.5.1.2, 6.3.5.5). Catalysed by glutaminase: glsA (MM221_01090); carbamoyl-phosphate synthase large subunit: carB (MM221_00760), carB (MM221_20065); carbamoyl-phosphate synthase small subunit: carA (MM221_00765), MM221_20070; phosphoribosylformylglycinamidine synthase subunit PurQ / glutaminase: purQ (MM221_13735).
* L-Glutamine => Carbamoyl phosphate. 2 ATP + L-Glutamine + HCO3- + H2O <=> 2 ADP + Orthophosphate + L-Glutamate + Carbamoyl phosphate (R00575, EC 6.3.5.5). Catalysed by carbamoyl-phosphate synthase large subunit: carB; carbamoyl-phosphate synthase small subunit: carA, MM221_20070.
* 2-Oxoglutaramate => 2-Oxoglutarate. 2-Oxoglutaramate + H2O <=> 2-Oxoglutarate + Ammonia (R00269, EC 3.5.1.3). Catalysed by omega-amidase: MM221_07355.
* L-Glutamine => D-Glucosamine 6-phosphate. L-Glutamine + D-Fructose 6-phosphate <=> L-Glutamate + D-Glucosamine 6-phosphate (R00768, EC 2.6.1.16). Catalysed by glutamine---fructose-6-phosphate transaminase (isomerizing): glmS (MM221_10110).
* L-Glutamine => 5-Phosphoribosylamine. 5-Phosphoribosylamine + Diphosphate + L-Glutamate <=> L-Glutamine + 5-Phospho-alpha-D-ribose 1-diphosphate + H2O (R01072, EC 2.4.2.14). Catalysed by amidophosphoribosyltransferase: purF (MM221_13745).
* (S)-1-Pyrroline-5-carboxylate <=> L-Glutamate. (S)-1-Pyrroline-5-carboxylate + NAD+ + 2 H2O <=> L-Glutamate + NADH + H+ (R00707, EC 1.2.1.88). Catalysed by 1-pyrroline-5-carboxylate dehydrogenase: pruA (MM221_12135).
* (S)-1-Pyrroline-5-carboxylate <=> L-Glutamate. (S)-1-Pyrroline-5-carboxylate + NADP+ + 2 H2O <=> L-Glutamate + NADPH + H+ (R00708, EC 1.2.1.88). Catalysed by 1-pyrroline-5-carboxylate dehydrogenase: pruA.
* Pyruvate => L-Alanine. L-Alanine + NAD+ + H2O <=> Pyruvate + Ammonia + NADH + H+ (R00396, EC 1.4.1.1). Catalysed by alanine dehydrogenase: ald (MM221_02255).
* 2-Oxosuccinamate => Oxaloacetate. 2-Oxosuccinamate + H2O <=> Oxaloacetate + Ammonia (R00348, EC 3.5.1.3). Catalysed by omega-amidase: MM221_07355.
* L-Aspartate <=> Oxaloacetate. L-Aspartate + 2-Oxoglutarate <=> Oxaloacetate + L-Glutamate (R00355, EC 2.6.1.1). Catalysed by aspartate aminotransferase: MM221_19300.
* L-Aspartate => Oxaloacetate. L-Aspartate + H2O + Oxygen <=> Oxaloacetate + Ammonia + Hydrogen peroxide (R00357, EC 1.4.3.16). Catalysed by L-aspartate oxidase: nadB (MM221_16720).
* L-Asparagine => L-Aspartate. L-Asparagine + H2O <=> L-Aspartate + Ammonia (R00485, EC 3.5.1.1). Catalysed by L-asparaginase: MM221_12865, MM221_18965.
* L-Aspartate => Fumarate. L-Aspartate <=> Fumarate + Ammonia (R00490, EC 4.3.1.1). Catalysed by aspartate ammonia-lyase: aspA (MM221_02430).
* L-Aspartate <=> L-Asparagine. ATP + L-Aspartate + L-Glutamine + H2O <=> AMP + Diphosphate + L-Asparagine + L-Glutamate (R00578, EC 6.3.5.4). Catalysed by asparagine synthase (glutamine-hydrolysing): asnB (MM221_18600).
* L-Aspartate => N6-(1,2-Dicarboxyethyl)-AMP. GTP + IMP + L-Aspartate <=> GDP + Orthophosphate + N6-(1,2-Dicarboxyethyl)-AMP (R01135, EC 6.3.4.4). Catalysed by adenylosuccinate synthase: MM221_08520.
* N6-(1,2-Dicarboxyethyl)-AMP => Fumarate. N6-(1,2-Dicarboxyethyl)-AMP <=> Fumarate + AMP (R01083, EC 4.3.2.2). Catalysed by adenylosuccinate lyase: purB (MM221_13720).
* L-Aspartate => N-Carbamoyl-L-aspartate. Carbamoyl phosphate + L-Aspartate <=> Orthophosphate + N-Carbamoyl-L-aspartate (R01397, EC 2.1.3.2). Catalysed by aspartate carbamoyltransferase catalytic subunit: MM221_00775.
* L-Aspartate => N-(L-Arginino)succinate. ATP + L-Citrulline + L-Aspartate <=> AMP + Diphosphate + N-(L-Arginino)succinate (R01954, EC 6.3.4.5). Catalysed by argininosuccinate synthase: MM221_20055.
* N-(L-Arginino)succinate => Fumarate. N-(L-Arginino)succinate <=> Fumarate + L-Arginine (R01086, EC 4.3.2.1). Catalysed by argininosuccinate lyase: argH (MM221_20050).

Compounds on the reference map, across all species
Ammonia; Pyruvate; L-Glutamate; 2-Oxoglutarate; Oxaloacetate; L-Alanine; Succinate; L-Aspartate; L-Glutamine; Fumarate; L-Asparagine; Citrate; Carbamoyl phosphate; Succinate semialdehyde; 4-Aminobutanoate; D-Glucosamine 6-phosphate; D-Aspartate; N-Carbamoyl-L-aspartate; 2-Oxoglutaramate; N-Acetyl-L-aspartate; 2-Oxosuccinamate; 5-Phosphoribosylamine; N-(L-Arginino)succinate; N6-(1,2-Dicarboxyethyl)-AMP; (S)-1-Pyrroline-5-carboxylate; N-Acetylaspartylglutamate; beta-Citryl-L-glutamate; N-Acetylaspartylglutamylglutamate

Related pathways
* Glycolysis / Gluconeogenesis; Citrate cycle (TCA cycle); Arginine biosynthesis; Purine metabolism; Pyrimidine metabolism; Glycine, serine and threonine metabolism; Monobactam biosynthesis; Lysine biosynthesis; Arginine and proline metabolism; Histidine metabolism; beta-Alanine metabolism; Cyanoamino acid metabolism; D-Amino acid metabolism; Glutathione metabolism; Amino sugar and nucleotide sugar metabolism; Pyruvate metabolism; Glyoxylate and dicarboxylate metabolism; Butanoate metabolism; C5-Branched dibasic acid metabolism; Nicotinate and nicotinamide metabolism; Pantothenate and CoA biosynthesis; Porphyrin metabolism; Nitrogen metabolism
